Organism: Hordeum vulgare
Source: MapMan bin assignment (PLAZA 5.0)

Subgroup 1 (6):
Horvu_MOREX_5H01G410000 Horvu_MOREX_5H01G171000 Horvu_MOREX_7H01G706700 Horvu_MOREX_5H01G420800 Horvu_MOREX_2H01G032000 Horvu_MOREX_7H01G295600

Subgroup 2 (1):
Horvu_MOREX_4H01G013500

Subgroup 3 (1):
Horvu_MOREX_3H01G329700

MapMan bin: Protein homeostasis > protein quality control > Hsp90 chaperone system
Identifier: 19.1.6
Parent bin: Protein homeostasis > protein quality control
Child terms with annotated genes: Protein homeostasis > protein quality control > Hsp90 chaperone system > chaperone (Hsp90) (6); Protein homeostasis > protein quality control > Hsp90 chaperone system > Hsp90-co-chaperone (P23) (1); Protein homeostasis > protein quality control > Hsp90 chaperone system > Hsp90-co-chaperone (SGT1) (1)
